L-tyrosine biosynthesis in Streptomyces collinus Tu 365

Class: Amino-acid biosynthesis. Proteins placed by automatic annotation (unreviewed entries).

Sub-pathway: (4-hydroxyphenyl)pyruvate from prephenate (NAD(+) route)
Step 1 of 1: prephenate dehydrogenase (EC 1.3.1.12). Genes: B446_09130 (S5VJL3)
  prephenate + NAD(+) = 3-(4-hydroxyphenyl)pyruvate + CO2 + NADH [RHEA:13869]
